AMP biosynthesis via de novo pathway in Cerasibacillus quisquiliarum

Class: Purine metabolism. Proteins placed by automatic annotation (unreviewed entries).

Sub-pathway: AMP from IMP
Step 1 of 2: adenylosuccinate synthase (EC 6.3.4.4). Genes: purA (CQU01_14450, A0A511UX54)
  IMP + L-aspartate + GTP = N(6)-(1,2-dicarboxyethyl)-AMP + GDP + phosphate + 2 H(+) [RHEA:15753]
Step 2 of 2: adenylosuccinate lyase (EC 4.3.2.2). Genes: purB (CQU01_04080, A0A511UUA2)
  N(6)-(1,2-dicarboxyethyl)-AMP = fumarate + AMP [RHEA:16853]
  (2S)-2-[5-amino-1-(5-phospho-beta-D-ribosyl)imidazole-4-carboxamido]succinate = 5-amino-1-(5-phospho-beta-D-ribosyl)imidazole-4-carboxamide + fumarate [RHEA:23920]
